Organism: Cisticola juncidis. Proteins placed by automatic annotation (unreviewed entries).

Member: phosphatidate phosphatase (EC 3.1.3.4); diacylglycerol diphosphate phosphatase (EC 3.6.1.75); 2-lysophosphatidate phosphatase (EC 3.1.3.106). Genes: Plpp1 (CISJUN_R08051, A0A7L1R722)
  a 1,2-diacyl-sn-glycero-3-phosphate + H2O = a 1,2-diacyl-sn-glycerol + phosphate [RHEA:27429]
  1,2-di-(9Z-octadecenoyl)-sn-glycero-3-phosphate + H2O = 1,2-di-(9Z-octadecenoyl)-sn-glycerol + phosphate [RHEA:43244]
  sphing-4-enine 1-phosphate + H2O = sphing-4-enine + phosphate [RHEA:27518]
  N-(octanoyl)-sphing-4-enine-1-phosphate + H2O = N-octanoylsphing-4-enine + phosphate [RHEA:62040]
  a monoacyl-sn-glycero-3-phosphate + H2O = a monoacylglycerol + phosphate [RHEA:46736]
  an N-acylsphing-4-enine 1-phosphate + H2O = an N-acylsphing-4-enine + phosphate [RHEA:33743]
  (9Z)-octadecenoyl-sn-glycero-3-phosphate + H2O = (9Z-octadecenoyl)-glycerol + phosphate [RHEA:50884]
  1,2-dihexadecanoyl-sn-glycero-3-phosphate + H2O = 1,2-dihexadecanoyl-sn-glycerol + phosphate [RHEA:43236]
  N-(9Z-octadecenoyl)-ethanolamine phosphate + H2O = N-(9Z-octadecenoyl) ethanolamine + phosphate [RHEA:62160]
  1-(9Z-octadecenoyl)-sn-glycero-3-phosphate + H2O = 1-(9Z-octadecenoyl)-sn-glycerol + phosphate [RHEA:39835]
  a 1,2-diacyl-sn-glycerol 3-diphosphate + H2O = a 1,2-diacyl-sn-glycero-3-phosphate + phosphate + H(+) [RHEA:27449]
  a 1-acyl-sn-glycero-3-phosphate + H2O = a 1-acyl-sn-glycerol + phosphate [RHEA:33155]
  1-hexadecanoyl-2-(9Z-octadecenoyl)-sn-glycero-3-phosphate + H2O = 1-hexadecanoyl-2-(9Z-octadecenoyl)-sn-glycerol + phosphate [RHEA:41255]
Other members. Genes: Plpp5 (CISJUN_R12414, A0A7L1QLI7), Plpp4 (CISJUN_R04786, A0A7L1QZ73), Lpcat1 (CISJUN_R05124, A0A7L1R089)

Pathway: phospholipid metabolism (lipid metabolism) in Cisticola juncidis.
